MapMan bin: Protein translocation > chloroplast > thylakoid membrane Sec1 translocation system
Species: Setaria italica
Database: MapMan bin assignment (PLAZA 5.0)
Identifier: 23.1.5
Parent bin: Protein translocation > chloroplast
Child terms with annotated genes: Protein translocation > chloroplast > thylakoid membrane Sec1 translocation system > component SecA1 (1)

Protein translocation > chloroplast > thylakoid membrane Sec1 translocation system > component SecA1 (1):
Seita.5G153800
